Organism: Mus musculus (translated from human by orthology)
Evidence: text mining, prediction, high-throughput screens or automatic expansion of pathway diagrams; not curated as such by hand

Text-mined or predicted regulation:
1. Csnk1e acts on [this gene product] [NetworKIN; PMID 17570479]
2. Prkdc (DNA-dependent protein kinase catalytic subunit) acts on [this gene product] [NetworKIN; PMID 17570479]
3. Signalling regulators without a cited paper, each acts on [this gene product]: Camk4 [PhosphoNetworks]
4. Tp53 (Cellular tumor antigen p53) regulates transcription of [this gene product] [PAZAR, DoRothEA confidence D; PMID 21394211]
5. Transcription factors without a cited paper, each regulates transcription of [this gene product]: Cebpa, Egr1, Ets1, Foxa1, Foxp1, Gata3, Stat1, Tfap2c [PAZAR, DoRothEA confidence D]; Ctcf [ARACNe-GTEx, PAZAR, DoRothEA confidence D]; Elk4 [ReMap, DoRothEA confidence D]; Srf [ENCODE-proximal]
6. Phosphorylation at Ser59 by Csnk1e [KEA; PMID 17570479]
7. Phosphorylation at Ser71 by Csnk1e [KEA; PMID 17570479]
8. Phosphorylation at Thr86 by Prkcb [KEA; PMID 17570479]
9. Phosphorylation at Ser127 by Camk4 [PhosphoNetworks]
10. Phosphorylation at Thr168 by Atm [KEA; PMID 17570479]; Prkdc [KEA; PMID 17570479]

Target: Vps72
Identifier: Q62481
Protein name: Vacuolar protein sorting-associated protein 72 homolog